Intra-Golgi and retrograde Golgi-to-ER traffic

Organism: Schizosaccharomyces pombe
Source: Reactome R-SPO-6811442

Inferred computationally, by protein orthology, from the curated human pathway; names of forms and residue numbers follow that pathway's proteins.

Parent pathway: Membrane Trafficking
Sub-pathways:
- Intra-Golgi traffic
- Retrograde transport at the Trans-Golgi-Network
- Golgi-to-ER retrograde transport

Evidence (PubMed): 25233431, 16157178, 21421921, 11756463, 12121415, 24068461, 21436057, 19575639, 22013193, 25343031, 23839779

Genes (sub-pathways included) (43): SPAC17A5.08, SPBC119.12, SPBC1348.10c, SPBC14F5.13c, SPBC16E9.09c, SPBC211.03c, SPBPJ4664.04, SPCC622.14, SPCC970.06, arf1, bet1, emp24, erd2, erv25, glo3, gos1, gyp51, plb1, plb2, plb3, plb4, plb5, ret3, ric1, ryh1, sat1, sec17, sec18, sec20, sec21, sec26, sec27, sec28, sed5, sft1, tip20, tlg1, tlg2, ufe1, use1, vti1, ykt6, ypt1